Carbohydrate-active enzymes of one genome, by CAZy family (locus or protein name [GenBank protein]).
Glycoside Hydrolases (GH) in 22 proteins; GlycosylTransferases (GT) in 28 proteins; Carbohydrate Esterases (CE) in 5 proteins; Carbohydrate-Binding Modules (CBM) in 3 proteins

GH2
  CUTER_00275 [AKK10084.1]
GH3
  CUTER_01025 [AKK10225.1]
  CUTER_02045 (BglB) [AKK10424.1]
  CUTER_10175 [AKK12002.1]
GH13
  CUTER_08070 (TreS) [AKK11599.1]
  CUTER_07195 (TreY) [AKK11428.1]
  CUTER_01845 [AKK10385.1]
  CUTER_03615 (PulA) [AKK10731.1]
  CUTER_04515 (GlgE) [AKK10908.1]
  CUTER_03850 [AKK10776.1]
GH32
  CUTER_04125 [AKK10831.1]
GH33
  CUTER_01555 [AKK10327.1]
  CUTER_03660 [AKK10740.1]
  CUTER_01485 [AKK10313.1]
GH76
  CUTER_09800 [AKK11928.1]
GH77
  CUTER_08015 (MalQ) [AKK11588.1]
GHnc
  CUTER_03165 [AKK10642.1]
  CUTER_03750 [AKK10757.1]
  CUTER_03240 [AKK10657.1]
GT2
  CUTER_10435 (Glft2) [AKK12051.1]
  CUTER_00465 (Glft1) [AKK10122.1]
  CUTER_02490 [AKK10513.1]
  CUTER_05365 (Ppm1) [AKK11070.1]
  CUTER_00080 [AKK10048.1]
GT4
  CUTER_04130 (GlgA) [AKK10832.1]
  CUTER_01180 (MshA) [AKK10256.1]
  CUTER_09615 [AKK11891.1]
  CUTER_09595 [AKK11887.1]
  CUTER_03620 [AKK10732.1]
  CUTER_10340 [AKK12032.1]
  CUTER_07500 (PimB) [AKK11489.1]
  CUTER_01415 (MgtA) [AKK10303.1]
  CUTER_06230 (PimA) [AKK11242.1]
GT28
  CUTER_07345 (MurG) [AKK11458.1]
GT35
  CUTER_07095 [AKK11408.1]
GT39
  CUTER_03515 (PmT) [AKK10711.1]
GT51
  CUTER_10870 (Pona1) [AKK12135.1]
  CUTER_00810 [AKK10183.1]
GT53
  CUTER_00425 [AKK10114.1]
GT85
  CUTER_00430 [AKK10115.1]
GT87
  CUTER_07570 [AKK11503.1]
  CUTER_00170 [AKK10064.1]
  CUTER_06985 (fragment) [AKK11386.1]
  CUTER_04685 [AKK10942.1]
  CUTER_07480 (fragment) [AKK11485.1]
GT119
  CUTER_07350 (Ftsw2) [AKK11459.1]
  CUTER_00210 (RodA) [AKK10072.1]
CE1
  CUTER_10415 (Csp1) [AKK12047.1]
  CUTER_10420 [AKK12048.1]
CE9
  CUTER_09385 [AKK11845.1]
CE14
  CUTER_04055 (MshB) [AKK10817.1]
  CUTER_03815 [AKK10769.1]
CBM48+GH13
  CUTER_07220 (TreZ) [AKK11433.1]
  CUTER_04510 (GlgB) [AKK10907.1]
  CUTER_07185 (GlgX) [AKK11426.1]

Together, these records describe Corynebacterium uterequi DSM 45634.